EMBL GEMs Trichodesmium erythraeum IMS101: Carbohydrates and related molecules
Organism: Trichodesmium erythraeum IMS101
6 reactions and 3 genes.
The model file names no subsystems; reactions are grouped by the subsystem or pathway that their identifiers have in BiGG, VMH, KEGG or MetaCyc, so a group may be only a fragment of its pathway.

- H2O + NAD+ + Propanal => 2 H+ + NADH + Propionate (n-C3:0) in the cytosol. Aldehyde dehydrogenase  propanal  NAD, encoded by WP_011612157.1.
- H2O + NAD+ + Aminoacetaldehyde => Glycine + H+ + NADH in the cytosol. Aldehyde dehydrogenase  aminoacetaldehyde  NAD, encoded by WP_011612157.1.
- H2O + NAD+ + Hexanal => 2 H+ + Hexanoate (n-C6:0) + NADH in the cytosol. Aldehyde dehydrogenase  hexanal  NAD (EC 1.2.1.3, 1.2.1.36, 1.2.1.48), encoded by WP_011612157.1.
- L-Arabinose + H+ + NADPH <=> NADP+ + L Arabinitol in the cytosol. Arabinose reductase (EC 1.1.1.2, 1.1.1.21), encoded by WP_011612128.1.
- H2O + Formamide => Formate + Ammonium in the cytosol. FORAMD (EC 3.5.1.49), encoded by WP_044137872.1.
- ATP + 2-Inosose => ADP + Dihydroxyacetone phosphate + 2 H+ + Malonate semialdehyde in the cytosol. Inositol catabolic reactions  lumped, no gene assigned.